# Amyotrophic lateral sclerosis - Manis javanica (Malayan pangolin)
KEGG pathway mjv05014
Organism: Manis javanica (Malayan pangolin) (Eukaryotes > Animals > Mammals > Pholidota)
Genes are placed on KEGG's reference pathway by orthology. The organism may not use every step.
Class: Human Diseases > Neurodegenerative disease

Amyotrophic lateral sclerosis (ALS) is a neurodegenerative disorder characterized by a progressive degeneration of motor neurons in the brain and spinal cord. In 90% of patients, ALS is sporadic, with no clear genetic linkage. On the other hand, the remaining 10% of cases show familial inheritance, with mutations in SOD1, TDP43(TARDBP), FUS, or C9orf72 genes being the most frequent causes. In spite of such difference, familial ALS and sporadic ALS have similarities in their pathological features. Proposed disease mechanisms contributing to motor neuron degeneration in ALS are: impaired proteostasis, aberrant RNA processing, mitochondrial disfunction and oxidative stress, microglia activation, and axonal dysfunction.

[Interactions and regulation (reference wiring, genes placed by orthology)]
  APAF1 activates CASP9.
  CASP9 activates CASP3.
  TARDBP inhibits ND1 group (ND1, ND2, ND3, ND4, ND4L, ND5, ND6, NDUFV1, NDUFV2, NDUFV3, NDUFA1, NDUFA2, NDUFA3, COXFA4L2, COXFA4, NDUFA5, NDUFA6, NDUFA7, NDUFA8, NDUFA9, NDUFA10, NDUFAB1, NDUFA11, NDUFA12, NDUFA13, NDUFB1, NDUFB2, NDUFB3, NDUFB4, NDUFB5, NDUFB6, NDUFB7, NDUFB8, NDUFB9, NDUFB10, NDUFB11, NDUFS1, NDUFS2, NDUFS3, NDUFS4, NDUFS5, NDUFS6, NDUFS7, NDUFS8, NDUFC1, NDUFC2).
  BCL2L1 has lost its interaction with CYCS/108393483 [CYC].
  CYCS/108393483 [CYC] activates CASP9.
  BAX/118969429 [BAX] indirectly activates CYCS/108393483 [CYC].
  BAD indirectly activates CYCS/108393483 [CYC].
  BCL2 binds SOD1.
  SOD1 activates Superoxide/Hydrogen peroxide/Peroxynitrite.
  SOD1 inhibits BCL2, TOMM40/TOMM40L and VDAC1.
  SOD1 indirectly inhibits SDHA group (SDHA, SDHB, SDHC, SDHD) and COX3 group (COX3, COX1, COX2, COX4I1, COX4I2, COX5A, COX5B, COX6A1, COX6A2, COX6B1, COX6C, COX7A2, COX7A1, COX7A2L, COX7B2, COX7B, COX7C, COX8A, 118968529 [COX7C]).
  Superoxide/Hydrogen peroxide/Peroxynitrite inhibits SLC1A2.
  BCL2 has lost its interaction with CYCS/108393483 [CYC].
  ALS2 binds RAC1.
  ALS2 has lost its interaction with RAB5A.
  NOS2 activates Nitric oxide.
  The complex of TBK1 + TANK activates SMCR8/118972607 [SMCR8] by phosphorylation.
  The complex of TBK1 + TANK has lost its interaction with OPTN and SQSTM1.
  SQSTM1 has lost its interaction with MAP1LC3A/MAP1LC3C/MAP1LC3B.
  OPTN has lost its interaction with MAP1LC3A/MAP1LC3C/MAP1LC3B.
  MTOR inhibits the complex of ULK1/ULK2 + ATG13 + RB1CC1 + ATG101 by phosphorylation.
  The complex of C9orf72 + WDR41 + SMCR8/118972607 [SMCR8] activates RAB8A/RAB39B.
  RAB1A has lost its interaction with C9orf72.
  C9orf72 has lost its interaction with the complex of ULK1/ULK2 + ATG13 + RB1CC1 + ATG101.
  AMBRA1 activates the complex of BECN1/BECN2 + PIK3R4 + NRBF2/118969212 [NRBF2] + PIK3C3 + ATG14 by phosphorylation.
  The complex of BECN1/BECN2 + PIK3R4 + NRBF2/118969212 [NRBF2] + PIK3C3 + ATG14 activates 1-Phosphatidyl-1D-myo-inositol 3-phosphate.
  1-Phosphatidyl-1D-myo-inositol 3-phosphate activates WIPI1/WIPI2.
  ATG2A/ATG2B binds WIPI1/WIPI2.
  SOD1 inhibits the complex of PSMA6 group (PSMA6, PSMA2, PSMA4, PSMA7, PSMA8, PSMA5, PSMA1, PSMA3, PSMB6, PSMB7, PSMB3, PSMB2, PSMB5, PSMB1, PSMB4, 108402700 [PSMA1], 108392250 [PSMB3]) + PSMC2 group (PSMC2, PSMC1, PSMC4, PSMC6, PSMC3, PSMC5, PSMD2, PSMD1, PSMD3, PSMD9, PSMD12, PSMD11, PSMD6, PSMD7, PSMD13, PSMD4, PSMD14, PSMD8, ADRM1, SEM1) by phosphorylation.
  SOD1 has lost its interaction with PPP3CA group (PPP3CA, PPP3CC, PPP3CB, PPP3R2, PPP3R1).
  SOD1 inhibits DERL1.
  PPP3CA group has lost its interaction with TARDBP.
  TARDBP indirectly inhibits the complex of PSMA6 group + PSMC2 group.
  The complex of ULK1/ULK2 + ATG13 + ATG101 activates the complex of BECN1/BECN2 + PIK3R4 + NRBF2/118969212 [NRBF2] + PIK3C3 + ATG14 by phosphorylation.
  NCBP1 binds RNA.
  NXF1/108392981 [NXF] binds RNA.
  ALYREF binds RNA.
  NXT2/NXT1 binds RNA.
  SRSF3/SRSF7 binds RNA.
  HDAC6 activates TARDBP by ubiquitination.
  TARDBP has lost its interaction with RNA.
  FUS has lost its interaction with RNA.
  ATXN2L/ATXN2 has lost its interaction with RNA.
  HNRNPA3/HNRNPA1/HNRNPA2B1 has lost its interaction with RNA.
  L-Glutamate activates GRIA1 group (GRIA1, GRIA2, GRIN1, GRIN2A, GRIN2B, GRIN2C, GRIN2D).
  SOD1 inhibits HSPA5 by phosphorylation.
  HSPA5 inhibits ATF6, ERN1 and EIF2AK3 by phosphorylation.
  ERN1 activates XBP1 and TRAF2.
  TRAF2 activates MAP3K5.
  ATF6 induces expression of DDIT3.
  EIF2AK3 activates EIF2S1.
  EIF2S1 activates ATF4.
  ATF4 induces expression of DDIT3.
  CHCHD10 has lost its interaction with TARDBP.
  VAPB inhibits ATF6 by phosphorylation.
  TNF activates TNFRSF1A.
  TNFRSF1A activates DAXX.
  DAXX activates MAP3K5.
  MAP3K5 activates MAP2K3 and MAP2K6 by phosphorylation.
  MAP2K6 activates MAPK13 group (MAPK13, MAPK14, MAPK12, MAPK11) by phosphorylation.
  MAPK13 group phosphorylates NEFL, NEFM and NEFH.
  NEFH inhibits KIF5C group (KIF5C, KIF5B, KIF5A, KLC3, KLC2, KLC4, KLC1).
  NEFM inhibits KIF5C group.
  NEFL inhibits KIF5C group.
  MAP2K3 activates MAPK13 group by phosphorylation.
  NOS1 activates Nitric oxide.
  NRG1/NRG2/NRG3 has lost its interaction with ERBB4.
  Copper activates SOD1.
  SOD1 activates Hydrogen peroxide.
  GPX7 group (GPX7, GPX3, GPX8, GPX2, GPX1) activates H2O.
  CAT activates H2O.
  SOD1 activates Hydroxyl radical.
  Hydroxyl radical inhibits NEFL, NEFM and NEFH.
  SOD1 inhibits NEFL.
  PRPH binds NEFL, NEFM and NEFH.
  SOD1 inhibits the complex of HAP1 + DCTN1 group (DCTN1, DCTN2, DCTN3, DCTN4, DCTN5, DCTN6, ACTR1B, ACTR1A, ACTR10, 108401188 [DCTN6]) + DNAH17 group (DNAH17, DNAH6, DNAH10, DNAH7, DNAH12, DNAH5, DNAH11, DNAH2, DNAH3, DNAH1, DNAH8, DNALI1, DNAI1, DNAI2, DNAL1, DNAL4, 108387708 [DNAH]).

[Genes]
  SDHA (108399099): succinate dehydrogenase [ubiquinone] flavoprotein subunit, mitochondrial isoform X1 [K00234; EC 1.3.5.1]
  SDHB (108393901): succinate dehydrogenase [ubiquinone] iron-sulfur subunit, mitochondrial isoform X1 [K00235; EC 1.3.5.1]
  SDHC (108408255): succinate dehydrogenase cytochrome b560 subunit, mitochondrial isoform X1 [K00236]
  SDHD (108401545): succinate dehydrogenase [ubiquinone] cytochrome b small subunit, mitochondrial isoform X1 [K00237]
  108388550: cytochrome b-c1 complex subunit Rieske, mitochondrial [K00411; EC 7.1.1.8]
  UQCRFS1 (118966876): cytochrome b-c1 complex subunit Rieske, mitochondrial [K00411; EC 7.1.1.8]
  CYTB (24019681): cytochrome b [K00412]
  CYC1 (108403707): ubiquinol-cytochrome c reductase cytochrome c1 subunit [K00413]
  UQCRC1 (108409257): ubiquinol-cytochrome c reductase core subunit 1 [K00414]
  UQCRC2 (108385361): ubiquinol-cytochrome c reductase core subunit 2 [K00415]
  UQCRH (108390587): ubiquinol-cytochrome c reductase subunit 6 [K00416]
  UQCRB (108395515): ubiquinol-cytochrome c reductase subunit 7 [K00417]
  UQCRQ (108392351): ubiquinol-cytochrome c reductase subunit 8 [K00418]
  UQCR10 (108407829): ubiquinol-cytochrome c reductase subunit 9 [K00419]
  UQCR11 (108392068): ubiquinol-cytochrome c reductase subunit 10 [K00420]
  GPX7 (108385829): glutathione peroxidase 7 [K00432; EC 1.11.1.9]
  GPX3 (108391796): glutathione peroxidase 3 isoform X1 [K00432; EC 1.11.1.9]
  GPX8 (108392364): probable glutathione peroxidase 8 isoform X2 [K00432; EC 1.11.1.9]
  GPX2 (108397156): glutathione peroxidase 2 isoform X1 [K00432; EC 1.11.1.9]
  GPX1 (108410388): glutathione peroxidase 1 [K00432; EC 1.11.1.9]
  PIK3C3 (108396919): phosphatidylinositol 3-kinase catalytic subunit type 3 isoform X1 [K00914; EC 2.7.1.137]
  APAF1 (108406748): apoptotic protease-activating factor 1 isoform X1 [K02084]
  ATP8 (24019673): ATP synthase F0 subunit 8 [K02125]
  ATP6 (24019674): ATP synthase F0 subunit 6 [K02126]
  ATP5PB (108392189): F-type H+-transporting ATPase subunit b [K02127]
  ATP5MC3 (108386419): F-type H+-transporting ATPase subunit c [K02128]
  ATP5MC1 (108391071): F-type H+-transporting ATPase subunit c [K02128]
  ATP5MC2 (108408535): F-type H+-transporting ATPase subunit c [K02128]
  ATP5PF (108393453): F-type H+-transporting ATPase subunit 6 [K02131]
  ATP5F1A (108394965): F-type H+-transporting ATPase subunit alpha [K02132]
  ATP5F1B (108392008): ATP synthase subunit beta, mitochondrial [K02133; EC 7.1.2.2]
  ATP5F1D (108399436): F-type H+-transporting ATPase subunit delta [K02134]
  ATP5F1E (108406184): F-type H+-transporting ATPase subunit epsilon [K02135]
  ATP5F1C (108408842): F-type H+-transporting ATPase subunit gamma [K02136]
  ATP5PO (108409937): F-type H+-transporting ATPase subunit O [K02137]
  ATP5PD (108387811): F-type H+-transporting ATPase subunit d [K02138]
  BAD (108407571): bcl2-associated agonist of cell death isoform X1 [K02158]
  BAX (108400315): apoptosis regulator BAX isoform X2 [K02159]
  118969429: apoptosis regulator BAX [K02159]
  BCL2 (108385222): apoptosis regulator Bcl-2 isoform X1 [K02161]
  CASP3 (108389793): caspase-3 [K02187; EC 3.4.22.56]
  COX1 (24019671): cytochrome c oxidase subunit I [K02256; EC 7.1.1.9]
  COX2 (24019672): cytochrome c oxidase subunit II [K02261]
  COX3 (24019675): cytochrome c oxidase subunit III [K02262]
  COX4I1 (108385794): cytochrome c oxidase subunit 4 [K02263]
  COX4I2 (108387521): cytochrome c oxidase subunit 4 [K02263]
  COX5A (108391365): cytochrome c oxidase subunit 5a [K02264]
  COX5B (108401076): cytochrome c oxidase subunit 5b [K02265]
  COX6A1 (108397683): cytochrome c oxidase subunit 6a [K02266]
  COX6A2 (108403648): cytochrome c oxidase subunit 6a [K02266]
  COX6B1 (108401532): cytochrome c oxidase subunit 6b [K02267]
  COX6C (108383998): cytochrome c oxidase subunit 6c [K02268]
  COX7A2 (108392277): cytochrome c oxidase subunit 7a [K02270]
  COX7A1 (108396954): cytochrome c oxidase subunit 7a [K02270]
  COX7A2L (108397556): cytochrome c oxidase subunit 7a [K02270]
  COX7B2 (108384221): cytochrome c oxidase subunit 7b [K02271]
  COX7B (108396709): cytochrome c oxidase subunit 7b [K02271]
  COX7C (108409451): cytochrome c oxidase subunit 7c [K02272]
  118968529: cytochrome c oxidase subunit 7C, mitochondrial-like [K02272]
  COX8A (108385868): cytochrome c oxidase subunit 8 [K02273]
  DAXX (108396152): death domain-associated protein 6 [K02308]
  PSMA1 (108393786): proteasome subunit alpha type-1 [K02725; EC 3.4.25.1]
  108402700: LOW QUALITY PROTEIN: proteasome subunit alpha type-1-like [K02725; EC 3.4.25.1]
  PSMA2 (108398591): proteasome subunit alpha type-2 [K02726; EC 3.4.25.1]
  PSMA3 (108410274): proteasome subunit alpha type-3 isoform X1 [K02727; EC 3.4.25.1]
  PSMA4 (108387241): proteasome subunit alpha type-4 isoform X1 [K02728; EC 3.4.25.1]
  PSMA5 (108400475): proteasome subunit alpha type-5 [K02729; EC 3.4.25.1]
  PSMA6 (108402528): proteasome subunit alpha type-6 isoform X1 [K02730; EC 3.4.25.1]
  PSMA7 (108384034): proteasome subunit alpha type-7 [K02731; EC 3.4.25.1]
  PSMA8 (108394365): proteasome subunit alpha-type 8 isoform X1 [K02731; EC 3.4.25.1]
  PSMB1 (108402563): proteasome subunit beta type-1 [K02732; EC 3.4.25.1]
  PSMB2 (108395826): proteasome subunit beta type-2 [K02734; EC 3.4.25.1]
  PSMB3 (108386719): proteasome subunit beta type-3 isoform X1 [K02735; EC 3.4.25.1]
  108392250: proteasome subunit beta type-3-like [K02735; EC 3.4.25.1]
  PSMB4 (108406304): proteasome subunit beta type-4 [K02736; EC 3.4.25.1]
  PSMB5 (108400033): proteasome subunit beta type-5 [K02737; EC 3.4.25.1]
  PSMB6 (108403332): proteasome subunit beta type-6 [K02738; EC 3.4.25.1]
  PSMB7 (108400661): proteasome subunit beta type-7 [K02739; EC 3.4.25.1]
  PSMD2 (108395268): 26S proteasome regulatory subunit N1 [K03028]
  PSMD4 (108403624): 26S proteasome regulatory subunit N10 [K03029]
  PSMD14 (108399181): 26S proteasome non-ATPase regulatory subunit 14 [K03030]
  PSMD8 (108388256): 26S proteasome regulatory subunit N12 [K03031]
  PSMD1 (108409284): 26S proteasome regulatory subunit N2 [K03032]
  PSMD3 (108385159): 26S proteasome regulatory subunit N3 [K03033]
  PSMD12 (108392493): 26S proteasome regulatory subunit N5 [K03035]
  PSMD11 (108394707): 26S proteasome regulatory subunit N6 [K03036]
  PSMD6 (108386567): 26S proteasome regulatory subunit N7 [K03037]
  PSMD7 (108403089): 26S proteasome regulatory subunit N8 [K03038]
  PSMD13 (108384847): 26S proteasome regulatory subunit N9 [K03039]
  PSMC2 (108407458): 26S proteasome regulatory subunit T1 [K03061]
  PSMC1 (108404313): 26S proteasome regulatory subunit 4 [K03062]
  PSMC4 (108402644): 26S proteasome regulatory subunit T3 [K03063]
  PSMC6 (108388404): 26S proteasome regulatory subunit T4 [K03064]
  PSMC3 (108383736): 26S proteasome regulatory subunit T5 [K03065]
  PSMC5 (108403034): 26S proteasome regulatory subunit T6 [K03066]
  TNF (108397877): tumor necrosis factor [K03156]
  TNFRSF1A (108387612): tumor necrosis factor receptor superfamily member 1A isoform X1 [K03158]
  TRAF2 (108406827): TNF receptor-associated factor 2 isoform X4 [K03173; EC 2.3.2.27]
  EIF2S1 (108401155): eukaryotic translation initiation factor 2 subunit 1 [K03237]
  CAT (108384913): catalase isoform X1 [K03781; EC 1.11.1.6]
  ND1 (24019682): NADH dehydrogenase subunit 1 [K03878; EC 7.1.1.2]
  ND2 (24019670): NADH dehydrogenase subunit 2 [K03879; EC 7.1.1.2]
  ND3 (24019676): NADH dehydrogenase subunit 3 [K03880; EC 7.1.1.2]
  ND4 (24019678): NADH dehydrogenase subunit 4 [K03881; EC 7.1.1.2]
  ND4L (24019677): NADH dehydrogenase subunit 4L [K03882; EC 7.1.1.2]
  ND5 (24019679): NADH dehydrogenase subunit 5 [K03883; EC 7.1.1.2]
  ND6 (24019680): NADH dehydrogenase subunit 6 [K03884; EC 7.1.1.2]
  NDUFS1 (108402447): NADH-ubiquinone oxidoreductase 75 kDa subunit, mitochondrial [K03934; EC 7.1.1.2]
  NDUFS2 (108408256): NADH dehydrogenase [ubiquinone] iron-sulfur protein 2, mitochondrial isoform X1 [K03935; EC 7.1.1.2]
  NDUFS3 (108404099): NADH dehydrogenase [ubiquinone] iron-sulfur protein 3, mitochondrial [K03936; EC 7.1.1.2]
  NDUFS4 (108394686): NADH dehydrogenase (ubiquinone) Fe-S protein 4 [K03937]
  NDUFS5 (108406936): NADH dehydrogenase (ubiquinone) Fe-S protein 5 [K03938]
  NDUFS6 (108407715): NADH dehydrogenase (ubiquinone) Fe-S protein 6 [K03939]
  NDUFS7 (108399434): NADH dehydrogenase [ubiquinone] iron-sulfur protein 7, mitochondrial isoform X2 [K03940; EC 7.1.1.2]
  NDUFS8 (108405829): NADH dehydrogenase [ubiquinone] iron-sulfur protein 8, mitochondrial isoform X1 [K03941; EC 7.1.1.2]
  NDUFV1 (108405832): NADH dehydrogenase [ubiquinone] flavoprotein 1, mitochondrial [K03942; EC 7.1.1.2]
  NDUFV2 (108404353): NADH dehydrogenase [ubiquinone] flavoprotein 2, mitochondrial isoform X1 [K03943; EC 7.1.1.2]
  NDUFV3 (108392420): NADH dehydrogenase (ubiquinone) flavoprotein 3 [K03944]
  NDUFA1 (108386549): NADH dehydrogenase (ubiquinone) 1 alpha subcomplex subunit 1 [K03945]
  NDUFA2 (108392125): NADH dehydrogenase (ubiquinone) 1 alpha subcomplex subunit 2 [K03946]
  NDUFA3 (108403815): NADH dehydrogenase (ubiquinone) 1 alpha subcomplex subunit 3 [K03947]
  COXFA4L2 (108385815): NADH dehydrogenase (ubiquinone) 1 alpha subcomplex subunit 4 [K03948]
  COXFA4 (108395703): NADH dehydrogenase (ubiquinone) 1 alpha subcomplex subunit 4 [K03948]
  NDUFA5 (108384180): NADH dehydrogenase (ubiquinone) 1 alpha subcomplex subunit 5 [K03949]
  NDUFA6 (108387112): NADH dehydrogenase (ubiquinone) 1 alpha subcomplex subunit 6 [K03950]
  NDUFA7 (108387094): NADH dehydrogenase (ubiquinone) 1 alpha subcomplex subunit 7 [K03951]
  NDUFA8 (108405195): NADH dehydrogenase (ubiquinone) 1 alpha subcomplex subunit 8 [K03952]
  NDUFA9 (108400815): NADH dehydrogenase (ubiquinone) 1 alpha subcomplex subunit 9 [K03953]
  NDUFA10 (108387580): NADH dehydrogenase (ubiquinone) 1 alpha subcomplex subunit 10 [K03954]
  NDUFAB1 (108384650): NADH dehydrogenase (ubiquinone) 1 alpha/beta subcomplex 1, acyl-carrier protein [K03955]
  NDUFA11 (108409225): NADH dehydrogenase (ubiquinone) 1 alpha subcomplex subunit 11 [K03956]
  NDUFB1 (108395154): NADH dehydrogenase (ubiquinone) 1 beta subcomplex subunit 1 [K03957]
  NDUFB2 (108387835): NADH dehydrogenase (ubiquinone) 1 beta subcomplex subunit 2 [K03958]
  NDUFB3 (108404141): NADH dehydrogenase (ubiquinone) 1 beta subcomplex subunit 3 [K03959]
  NDUFB4 (108387218): NADH dehydrogenase (ubiquinone) 1 beta subcomplex subunit 4 [K03960]
  NDUFB5 (108386206): NADH dehydrogenase (ubiquinone) 1 beta subcomplex subunit 5 [K03961]
  NDUFB6 (108400822): NADH dehydrogenase (ubiquinone) 1 beta subcomplex subunit 6 [K03962]
  NDUFB7 (108393976): NADH dehydrogenase (ubiquinone) 1 beta subcomplex subunit 7 [K03963]
  NDUFB8 (118968885): NADH dehydrogenase (ubiquinone) 1 beta subcomplex subunit 8 [K03964]
  NDUFB9 (108392310): NADH dehydrogenase (ubiquinone) 1 beta subcomplex subunit 9 [K03965]
  NDUFB10 (108389266): NADH dehydrogenase (ubiquinone) 1 beta subcomplex subunit 10 [K03966]
  NDUFC1 (108398452): NADH dehydrogenase (ubiquinone) 1 subunit C1 [K03967]
  NDUFC2 (108393411): NADH dehydrogenase (ubiquinone) 1 subunit C2 [K03968]
  PPP3CA (108391436): protein phosphatase 3 catalytic subunit alpha isoform X1 [K04348; EC 3.1.3.16]
  PPP3CC (108393196): serine/threonine-protein phosphatase 2B catalytic subunit gamma isoform isoform X1 [K04348; EC 3.1.3.16]
  PPP3CB (108398753): serine/threonine-protein phosphatase 2B catalytic subunit beta isoform isoform X1 [K04348; EC 3.1.3.16]
  ATF4 (108397369): cyclic AMP-dependent transcription factor ATF-4 [K04374]
  RAC1 (108407595): ras-related C3 botulinum toxin substrate 1 isoform X1 [K04392]
  CASP9 (108407499): caspase-9 isoform X1 [K04399; EC 3.4.22.62]
  MAP3K5 (108401094): mitogen-activated protein kinase kinase kinase 5 isoform X1 [K04426; EC 2.7.11.25]
  MAP2K3 (108392844): dual specificity mitogen-activated protein kinase kinase 3 isoform X2 [K04432; EC 2.7.12.2]
  MAP2K6 (108405137): dual specificity mitogen-activated protein kinase kinase 6 isoform X1 [K04433; EC 2.7.12.2]
  MAPK13 (108394635): mitogen-activated protein kinase 13 isoform X1 [K04441; EC 2.7.11.24]
  MAPK14 (108394636): mitogen-activated protein kinase 14 isoform X1 [K04441; EC 2.7.11.24]
  MAPK12 (108395598): mitogen-activated protein kinase 12 isoform X9 [K04441; EC 2.7.11.24]
  MAPK11 (108395610): mitogen-activated protein kinase 11 isoform X1 [K04441; EC 2.7.11.24]
  TP53 (108404266): cellular tumor antigen p53 [K04451]
  118974052: cellular tumor antigen p53 [K04451]
  DDIT3 (108409974): DNA damage-inducible transcript 3 protein [K04452]
  DDIT3 (140842979): DNA damage-inducible transcript 3 protein [K04452]
  UBQLN2 (108393011): ubiquilin-2 [K04523]
  UBQLN3 (108393389): ubiquilin-3 [K04523]
  UBQLN4 (108405072): ubiquilin-4 [K04523]
  UBQLN1 (108407227): ubiquilin-1 [K04523]
  SOD1 (108398581): superoxide dismutase [Cu-Zn] [K04565; EC 1.15.1.1]
  CCS (108401339): copper chaperone for superoxide dismutase [K04569]
  BCL2L1 (108393091): bcl-2-like protein 1 isoform X1 [K04570]
  NEFL (108405367): neurofilament light polypeptide [K04572]
  NEFM (108405369): neurofilament medium polypeptide (neurofilament 3) [K04573]
  NEFH (108402484): neurofilament heavy polypeptide [K04574]
  ALS2 (108394290): alsin isoform X1 [K04575]
  HAP1 (108399568): huntingtin-associated protein 1 isoform X4 [K04647]
  DCTN1 (108402273): dynactin subunit 1 isoform X2 [K04648]
  BID (108385599): BH3-interacting domain death agonist isoform X1 [K04726]
  ITPR3 (108402938): inositol 1,4,5-trisphosphate-gated calcium channel ITPR3 isoform X2 [K04960]
  ERBB4 (108400921): receptor tyrosine-protein kinase erbB-4 isoform X1 [K05085; EC 2.7.10.1]
  GRIA1 (108394575): glutamate receptor 1 isoform X1 [K05197]
  GRIA2 (108409350): glutamate receptor 2 isoform X1 [K05198]
  GRIN1 (108388298): glutamate receptor ionotropic, NMDA 1 isoform X1 [K05208]
  GRIN2A (108405840): glutamate receptor ionotropic, NMDA 2A [K05209]
  GRIN2B (108406616): glutamate receptor ionotropic, NMDA 2B [K05210]
  GRIN2C (108385884): glutamate receptor ionotropic, NMDA 2C isoform X1 [K05211]
  GRIN2D (108386781): glutamate receptor ionotropic, NMDA 2D [K05212]
  TBK1 (108399262): serine/threonine-protein kinase TBK1 [K05410; EC 2.7.11.10]
  NRG1 (108384493): pro-neuregulin-1, membrane-bound isoform isoform X2 [K05455]
  NRG2 (108394742): pro-neuregulin-2, membrane-bound isoform isoform X2 [K05456]
  NRG3 (108409204): pro-neuregulin-3, membrane-bound isoform isoform X2 [K05457]
  SLC1A2 (108404510): solute carrier family 1 (glial high affinity glutamate transporter), member 2 [K05613]
  PINK1 (108398638): serine/threonine-protein kinase PINK1, mitochondrial [K05688; EC 2.7.11.1]
  ACTB (108399416): actin, cytoplasmic 1 [K05692]
  ACTG1 (108409874): actin, cytoplasmic 2 [K05692]
  PFN4 (108392553): profilin-4 [K05759]
  PFN1 (108395351): profilin-1 [K05759]
  108396233: profilin-1-like [K05759]
  PFN3 (108406371): profilin-3 [K05759]
  PFN2 (108406701): profilin-2 isoform X2 [K05759]
  VDAC1 (108410239): non-selective voltage-gated ion channel VDAC1 [K05862]
  PPP3R2 (108386668): LOW QUALITY PROTEIN: calcineurin subunit B type 2 [K06268]
  PPP3R1 (108393727): calcineurin subunit B type 1 [K06268]
  ADRM1 (108399159): 26S proteasome regulatory subunit N13 [K06691]
  PSMD9 (108390395): 26S proteasome regulatory subunit N4 [K06693]
  MTOR (108390746): serine/threonine-protein kinase mTOR isoform X1 [K07203; EC 2.7.11.1]
  108383375: tubulin alpha-1B chain [K07374]
  108383873: LOW QUALITY PROTEIN: tubulin alpha chain-like 3 [K07374]
  108389250: tubulin alpha-3 chain [K07374]
  TUBA4B (108392479): LOW QUALITY PROTEIN: putative tubulin-like protein alpha-4B [K07374]
  108393012: tubulin alpha-1C chain [K07374]
  108393018: tubulin alpha-1A chain isoform X1 [K07374]
  TUBA4A (108395345): tubulin alpha-4A chain isoform X1 [K07374]
  TUBA8 (108396850): tubulin alpha-8 chain isoform X2 [K07374]
  TUBAL3 (140845628): LOW QUALITY PROTEIN: tubulin alpha chain-like 3 [K07374]
  140846613: tubulin alpha [K07374]
  140848090: tubulin alpha [K07374]
  TUBB2A (108386956): tubulin beta-2A chain [K07375]
  TUBB4B (108389038): tubulin beta-4B chain [K07375]
  TUBB6 (108394512): tubulin beta-6 chain [K07375]
  TUBB3 (108398332): tubulin beta-3 chain [K07375]
  TUBB1 (108406181): tubulin beta-1 chain [K07375]
  TUBB4A (108406203): tubulin beta-4A chain [K07375]
  TUBB (108409077): tubulin beta chain [K07375]
  118973962: tubulin beta chain [K07375]
  140846692: tubulin beta [K07375]
  140846824: tubulin beta [K07375]
  PRPH (108393014): peripherin [K07607]
  RAB1A (108405250): ras-related protein Rab-1A isoform X1 [K07874]
  RAB5A (108409860): ras-related protein Rab-5A [K07887]
  RAB8A (108384584): ras-related protein Rab-8A isoform X1 [K07901]
  RAB39B (108403105): ras-related protein Rab-39B [K07925]
  ULK2 (108405345): serine/threonine-protein kinase ULK2 isoform X1 [K08269; EC 2.7.11.1]
  ATG13 (108403300): autophagy-related protein 13 isoform X1 [K08331]
  PIK3R4 (108406674): phosphoinositide 3-kinase regulatory subunit 4 isoform X1 [K08333; EC 2.7.11.1]
  BECN1 (108386073): beclin-1 [K08334]
  BECN2 (108395028): LOW QUALITY PROTEIN: beclin-2-like [K08334]
  108393483: cytochrome c-like [K08738]
  CYCS (108396077): cytochrome c [K08738]
  ERN1 (108400975): serine/threonine-protein kinase/endoribonuclease IRE1 isoform X1 [K08852; EC 2.7.11.1, 3.1.26.-]
  EIF2AK3 (108410297): eukaryotic translation initiation factor 2-alpha kinase 3 isoform X1 [K08860; EC 2.7.11.1]
  XBP1 (108408450): LOW QUALITY PROTEIN: X-box-binding protein 1 [K09027]
  ATF6 (108406222): cyclic AMP-dependent transcription factor ATF-6 alpha [K09054]
  TPR (108399032): nucleoprotein TPR [K09291]
  HSPA5 (108398314): endoplasmic reticulum chaperone BiP [K09490; EC 5.6.1.10]
  KIF5C (108399066): kinesin heavy chain [K10396; EC 5.6.1.3]
  KIF5B (108409940): kinesin-1 heavy chain [K10396; EC 5.6.1.3]
  KIF5A (108409980): kinesin heavy chain isoform X3 [K10396; EC 5.6.1.3]
  KLC3 (108391019): kinesin light chain [K10407]
  KLC2 (108394846): kinesin light chain [K10407]
  KLC4 (108395049): kinesin light chain [K10407]
  KLC1 (108401069): kinesin light chain [K10407]
  108387708: dynein axonemal heavy chain [K10408]
  DNAH17 (108388992): dynein axonemal heavy chain [K10408]
  DNAH6 (108392311): dynein axonemal heavy chain [K10408]
  DNAH10 (108395174): dynein axonemal heavy chain [K10408]
  DNAH7 (108397071): dynein axonemal heavy chain [K10408]
  DNAH12 (108397385): dynein axonemal heavy chain [K10408]
  DNAH5 (108402703): dynein axonemal heavy chain [K10408]
  DNAH11 (108403012): dynein axonemal heavy chain [K10408]
  DNAH2 (108404274): dynein axonemal heavy chain [K10408]
  DNAH3 (108404413): dynein axonemal heavy chain [K10408]
  DNAH1 (108404419): dynein axonemal heavy chain [K10408]
  DNAH8 (108407704): dynein axonemal heavy chain [K10408]
  DNAI1 (108395469): dynein axonemal intermediate chain 1 [K10409]
  DNALI1 (108395910): dynein axonemal light intermediate chain 1 [K10410]
  DNAL1 (108397202): dynein axonemal light chain 1 [K10411]
  DNAL4 (108399342): dynein axonemal light chain 4 [K10412]
  DCTN2 (108409976): dynactin subunit 2 isoform X2 [K10424]
  DCTN3 (108395533): dynactin subunit 3 [K10425]
  DCTN4 (108407860): dynactin subunit 4 isoform X1 [K10426]
  DCTN5 (108383430): dynactin subunit 5 [K10427]
  DCTN6 (108394243): dynactin 6 [K10428]
  108401188: dynactin subunit 6 [K10428]
  MAP1LC3A (108391259): microtubule-associated protein 1 light chain 3 alpha [K10435]
  MAP1LC3C (108395024): microtubule-associated protein 1 light chain 3 gamma [K10435]
  MAP1LC3B (108400195): microtubule-associated protein 1 light chain 3 beta [K10435]
  VAPB (108408160): vesicle-associated membrane protein-associated protein B/C [K10707]
  SEM1 (108407376): 26 proteasome complex subunit DSS1 [K10881]
  DNAI2 (108386200): dynein axonemal intermediate chain 2 [K11143]
  NDUFB11 (108398833): NADH dehydrogenase (ubiquinone) 1 beta subcomplex subunit 11 [K11351]
  NDUFA12 (108393582): NADH dehydrogenase (ubiquinone) 1 alpha subcomplex subunit 12 [K11352]
  NDUFA13 (108395100): NADH dehydrogenase (ubiquinone) 1 alpha subcomplex subunit 13 [K11353]
  HDAC6 (108404036): histone deacetylase 6 isoform X1 [K11407; EC 3.5.1.98]
  TOMM40 (108403919): mitochondrial import receptor subunit TOM40 homolog isoform X1 [K11518]
  TOMM40L (108408260): mitochondrial import receptor subunit TOM40B [K11518]
  DERL1 (108390493): Derlin-1 [K11519]
  RGPD4 (108409721): E3 SUMO-protein ligase RanBP2 isoform X1 [K12172; EC 2.3.2.-]
  CHMP2B (108402887): charged multivesicular body protein 2b [K12192]
  TANK (108399180): TRAF family member-associated NF-kappa-B activator isoform X1 [K12650]
  HNRNPA3 (108400622): heterogeneous nuclear ribonucleoprotein A1/A3 [K12741]
  HNRNPA1 (108408514): heterogeneous nuclear ribonucleoprotein A1/A3 [K12741]
  ALYREF (108395247): THO complex subunit 4 [K12881]
  NCBP1 (108395665): nuclear cap-binding protein subunit 1 [K12882]
  SRSF3 (108385911): serine/arginine-rich splicing factor 3 [K12892]
  SRSF7 (108406112): serine/arginine-rich splicing factor 7 [K12896]
  FUS (108400694): RNA-binding protein FUS [K13098]
  HNRNPA2B1 (108393983): heterogeneous nuclear ribonucleoproteins A2/B1 isoform X1 [K13158]
  MATR3 (108405109): matrin 3 [K13213]
  NOS1 (108397443): nitric oxide synthase 1 isoform X1 [K13240; EC 1.14.13.39]
  NOS2 (108397044): nitric oxide synthase, inducible isoform X3 [K13241; EC 1.14.13.39]
  VCP (108404407): transitional endoplasmic reticulum ATPase [K13525]
  SEC13 (108408137): protein SEC13 homolog isoform X1 [K14004]
  108392981: nuclear RNA export factor 2-like [K14284]
  NXF1 (108393639): nuclear RNA export factor 1 [K14284]
  NXT2 (108384615): NTF2-related export protein 2 [K14285]
  NXT1 (108406928): NTF2-related export protein 1 [K14285]
  NUP50 (108403973): nuclear pore complex protein Nup50 [K14295]
  NUP153 (108385182): nuclear pore complex protein Nup153 [K14296]
  NUP98 (108399993): nuclear pore complex protein Nup98-Nup96 isoform X1 [K14297]
  RAE1 (108390169): mRNA export factor isoform X1 [K14298]
  SEH1L (108404921): nucleoporin SEH1 isoform X1 [K14299]
  NUP133 (108408085): nuclear pore complex protein Nup133 [K14300]
  NUP107 (108394494): nuclear pore complex protein Nup107 [K14301]
  NUP37 (108410321): nucleoporin Nup37 [K14302]
  NUP160 (108399483): nuclear pore complex protein Nup160 [K14303]
  NUP85 (108400644): nuclear pore complex protein Nup85 isoform X1 [K14304]
  NUP43 (108405218): nucleoporin Nup43 isoform X1 [K14305]
  NUP62 (108383348): nuclear pore complex protein Nup62 [K14306]
  NUP62CL (108383737): nuclear pore complex protein Nup62 [K14306]
  NUP58 (108391877): nucleoporin p58/p45 [K14307]
  NUP54 (108384374): nuclear pore complex protein Nup54 [K14308]
  NUP93 (108405060): nuclear pore complex protein Nup93 [K14309]
  NUP205 (108405225): LOW QUALITY PROTEIN: nuclear pore complex protein Nup205 [K14310]
  NUP188 (108407196): nuclear pore complex protein Nup188 [K14311]
  NUP155 (108402063): nuclear pore complex protein Nup155 [K14312]
  NUP35 (108392515): nuclear pore complex protein Nup53 [K14313]
  NUP210 (108393076): nuclear pore complex protein Nup210 [K14314]
  NUP210L (108408204): nuclear pore complex protein Nup210 [K14314]
  NDC1 (108395884): nucleoporin NDC1 [K14315]
  108385064: nuclear envelope pore membrane protein POM 121-like [K14316]
  108392739: LOW QUALITY PROTEIN: nuclear envelope pore membrane protein POM 121C [K14316]
  POM121C (108393601): nuclear envelope pore membrane protein POM 121C isoform X1 [K14316]
  108400062: nuclear envelope pore membrane protein POM 121C-like isoform X1 [K14316]
  108406271: putative nuclear envelope pore membrane protein POM 121B [K14316]
  108409123: LOW QUALITY PROTEIN: nuclear envelope pore membrane protein POM 121C-like [K14316]
  118969383: LOW QUALITY PROTEIN: putative nuclear envelope pore membrane protein POM 121B [K14316]
  NUP214 (108408193): nuclear pore complex protein Nup214 [K14317]
  NUP88 (108390242): nuclear pore complex protein Nup88 [K14318]
  SQSTM1 (108401193): sequestosome-1 isoform X1 [K14381]
  ACTR1B (108401075): beta-centractin isoform X1 [K16575]
  ACTR1A (108407713): alpha-centractin isoform X1 [K16575]
  ACTR10 (108407932): actin-related protein 10 isoform X3 [K16576]
  ANXA11 (108393496): annexin A11 isoform X1 [K17095]
  ANXA7 (108398763): annexin A7 isoform X1 [K17095]
  RB1CC1 (108394198): RB1-inducible coiled-coil protein 1 isoform X1 [K17589]
  ATG14 (108394221): beclin 1-associated autophagy-related key regulator isoform X1 [K17889]
  ATG2A (108396396): autophagy-related protein 2 homolog A isoform X1 [K17906]
  ATG2B (108398691): autophagy-related protein 2 homolog B [K17906]
  WIPI1 (108392402): WD repeat domain phosphoinositide-interacting protein 1 [K17908]
  WIPI2 (108408316): WD repeat domain phosphoinositide-interacting protein 2 isoform X3 [K17908]
  AMBRA1 (108406809): activating molecule in BECN1-regulated autophagy protein 1 isoform X1 [K17985]
  108401019: LOW QUALITY PROTEIN: nucleoporin GLE1-like [K18723]
  SPG11 (108383495): spatacsin [K19026]
  ATG101 (108398273): autophagy-related protein 101 [K19730]
  OPTN (108395807): optineurin isoform X4 [K19946]
  SIGMAR1 (108395541): sigma non-opioid intracellular receptor [K20719]
  MCU (108394930): calcium uniporter protein, mitochondrial isoform X1 [K20858]
  NRBF2 (108404942): nuclear receptor-binding factor 2 isoform X2 [K21246]
  118969212: nuclear receptor-binding factor 2-like [K21246]
  ULK1 (108399379): serine/threonine-protein kinase ULK1 isoform X1 [K21357; EC 2.7.11.1]
  CHCHD10 (108387827): coiled-coil-helix-coiled-coil-helix domain-containing protein 10, mitochondrial [K22759]
  FIG4 (108388110): phosphatidylinositol 3,5-bisphosphate 5-phosphatase [K22913; EC 3.1.3.-]
  TARDBP (108395495): TAR DNA-binding protein 43 [K23600]
  C9orf72 (108399093): guanine nucleotide exchange factor C9orf72 homolog [K23609]
  WDR41 (108394633): WD repeat-containing protein 41 isoform X1 [K23610]
  SMCR8 (108395478): guanine nucleotide exchange protein SMCR8 [K23611]
  118972607: guanine nucleotide exchange protein SMCR8-like isoform X1 [K23611]
  ATXN2L (108385499): ataxin-2 [K23625]
  ATXN2 (108400542): ataxin-2 [K23625]
